# 488595 targets

Organism: Arabidopsis lyrata
Source: PlantRegMap
Method: promoter scan with the factor's binding motif, no further support

Genes with the motif in their promoter (626):
312551, 313049, 313369, 314159, 315176, 315436, 315717, 315868, 315967, 316721, 316772, 316857, 317170, 318024, 319057, 319618, 319762, 320901, 322062, 322531, 322553, 323231, 323850, 323966, 324032,
324496, 324745, 326746, 328029, 328572, 329014, 329032, 329078, 329738, 330428, 331131, 333274, 333410, 334514, 335316, 336484, 337040, 337999, 338117, 338867, 341414, 342328, 342623, 342794, 343928,
344719, 344803, 344851, 346360, 346366, 347478, 347509, 349076, 349229, 351968, 354748, 354800, 355149, 355947, 355993, 356293, 358455, 358841, 470374, 470417, 470604, 470624, 470698, 470714, 470768,
470871, 471079, 471280, 471289, 471394, 471476, 471495, 471553, 471702, 472014, 472262, 472263, 472349, 472406, 472492, 472707, 472711, 472714, 472736, 473178, 473259, 473397, 473428, 473438, 473550,
473553, 473822, 473850, 474047, 474101, 474180, 474435, 474479, 474606, 474876, 474978, 475002, 475057, 475076, 475149, 475189, 475301, 475423, 475488, 475717, 475725, 475801, 475810, 475826, 475858,
476039, 476202, 476305, 476433, 476506, 476539, 476721, 476794, 476817, 477013, 477362, 477473, 477491, 477504, 477555, 477839, 477944, 478033, 478095, 478145, 478203, 478272, 478568, 478613, 478733,
478740, 478917, 478996, 479119, 479123, 479187, 479200, 479358, 479367, 479395, 479421, 479510, 479519, 479607, 479814, 480003, 480093, 480239, 480296, 480346, 480389, 480581, 480722, 480729, 480866,
481003, 481021, 481078, 481181, 481266, 481311, 481335, 481377, 481490, 481629, 481668, 481669, 481696, 481802, 481852, 481872, 481905, 481974, 482001, 482157, 482212, 482462, 482470, 482864, 482959,
482976, 483098, 483115, 483133, 483226, 483328, 483346, 483572, 483640, 483815, 483923, 483934, 483936, 484136, 484176, 484375, 484384, 484447, 484493, 484511, 484578, 484661, 484673, 484707, 484806,
484849, 485016, 485044, 485109, 485135, 485161, 485510, 485729, 485749, 485811, 485830, 486045, 486048, 486050, 486057, 486299, 486603, 486708, 486718, 486765, 486818, 486819, 486939, 486997, 487036,
487274, 487335, 487347, 487372, 487373, 487639, 487831, 487839, 487913, 487918, 487924, 487948, 487950, 488074, 488292, 488334, 488350, 488361, 488367, 488422, 488437, 488920, 489011, 489098, 489123,
489151, 489255, 489354, 489371, 489451, 489488, 489576, 489599, 489709, 489770, 489873, 490145, 490326, 490517, 490889, 490904, 491159, 491162, 491295, 491310, 491807, 491894, 492001, 492004, 492011,
492048, 492200, 492220, 492300, 492338, 492543, 492556, 492640, 492641, 492797, 492829, 492909, 492935, 492955, 492990, 493155, 493422, 493483, 493487, 493518, 493528, 493544, 493583, 493617, 494007,
494080, 494257, 494484, 494567, 494776, 494802, 494873, 494917, 494926, 495077, 495147, 495210, 495534, 495579, 495619, 495706, 495841, 496044, 496200, 496278, 496396, 496454, 496763, 497207, 497212,
497387, 887824, 888351, 888512, 889208, 889231, 889841, 890529, 890791, 891098, 891152, 891448, 891473, 891656, 891827, 892095, 893355, 893405, 893619, 894153, 894311, 894461, 894837, 894898, 896438,
896915, 897440, 898325, 899503, 899596, 899693, 899725, 899919, 900411, 900583, 900966, 901330, 901522, 902253, 902367, 902586, 903443, 903839, 903949, 906028, 906509, 906988, 907307, 908084, 908288,
909403, 910067, 910175, 910275, 910761, 910897, 911137, 911627, 911690, 912222, 912233, 913087, 914034, 914165, 914202, 915038, 915586, 915594, 915595, 915669, 915739, 915903, 915921, 916060, 916667,
916778, 916823, 917333, 917794, 917976, 918991, 919150, 919162, 919314, 919349, 919466, 920055, 920106, 920107, 920353, 921240, 921335, 921475, 921628, 921640, 921796, 922129, 922235, 922345, 922564,
922933, 923004, 923116, 923317, 923499, 923548, 923583, 923786, 924027, 924338, 924374, 924476, 924520, 924667, 924804, 924852, 925191, 925289, 925638, 925672, 925745, 925911, 926015, 926115, 926120,
926203, 926656, 926777, 927173, 927229, 927977, 928292, 928368, 928610, 928624, 928678, 928910, 929348, 929724, 929866, 930033, 930150, 930434, 930544, 930549, 930903, 931277, 931363, 931392, 931485,
931794, 931808, 931830, 931889, 931891, 932206, 932367, 932417, 932484, 932631, 932662, 932698, 932741, 933699, 933719, 933747, 933846, 934016, 934428, 934441, 934616, 934699, 935463, 935464, 935659,
935696, 935697, 935971, 936446, 936453, 936693, 936944, 937102, 937190, 937228, 937391, 937723, 937812, 938486, 938564, 938862, 939212, 939601, 939860, 939890, 940115, 940592, 940609, 941057, 941156,
941199, 941255, 941402, 941495, 941786, 942001, 942312, 942558, 942699, 942702, 942729, 943165, 943173, 943240, 943395, 943439, 943568, 943604, 943621, 943622, 944003, 944034, 944156, 944758, 944922,
944926, 944939, 945044, 945082, 945237, 945400, 945448, 945598, 946413, 946568, 946682, 946902, 946906, 946972, 947035, 947314, 947454, 947913, 947953, 948117, 948472, 948640, 948650, 948802, 948846,
948847, 948855, 948883, 948901, 949022, 949097, 949236, 949389, 949509, 949563, 949717, 949967, 950175, 950512, 950744, 950998, 951280, 951281, 951297, 951445, 951498, 951890, 952170, 952183, 952630,
952633
